A KEGG organism pathway
Organism: Wallemia mellicola (Eukaryotes > Fungi > Basidiomycetes > Wallemiomycetes)
The steps and any description are KEGG's general ones. This genome's genes are matched to them by orthology.
Only part of this genome's gene assignments is listed here.

Reactions:
* trans,trans-Farnesyl diphosphate => Presqualene diphosphate. 2 trans,trans-Farnesyl diphosphate <=> Diphosphate + Presqualene diphosphate (R00702, EC 2.5.1.21). Catalysed by farnesyl-diphosphate farnesyltransferase: WALSEDRAFT_48978.
* Presqualene diphosphate => Squalene. Presqualene diphosphate + NADPH + H+ <=> Diphosphate + Squalene + NADP+ (R02872, EC 2.5.1.21). Catalysed by farnesyl-diphosphate farnesyltransferase: WALSEDRAFT_48978.
* Squalene => (S)-2,3-Epoxysqualene. Squalene + Oxygen + [Reduced NADPH---hemoprotein reductase] <=> (S)-2,3-Epoxysqualene + [Oxidized NADPH---hemoprotein reductase] + H2O (R02874, EC 1.14.14.17). Catalysed by squalene monooxygenase: WALSEDRAFT_39579.

Name of this pathway: Sesquiterpenoid and triterpenoid biosynthesis - Wallemia mellicola
KEGG pathway wse00909
Class: Metabolism > Metabolism of terpenoids and polyketides
